One subsystem of 1056496.3 (emmamglass/ProbioticsAndWomensHealth), a genome-scale metabolic model of Stutzerimonas nosocomialis: 11 reactions and 13 genes.
The model file names no subsystems; reactions are grouped by the subsystem or pathway that their identifiers have in BiGG, VMH, KEGG or MetaCyc, so a group may be only a fragment of its pathway.
Identifiers like bpt:Bpet3517 are KEGG genes, often of other species, which seem to stand in for this genome's matching genes.

1. Alcohol:Nad+ Oxidoreductase, EC 1.1.1.1
   (2-Naphthyl)methanol + NAD <=> 2-Naphthaldehyde + NADH + H+  (cytosol)
   Genes: bpt:Bpet3517 or pact:CA264_20025 or xom:XOO1325 or reh:H16_B1699 or mup:A0256_18685 or psc:A458_08385 or acac:EYQ97_13520 or psz:PSTAB_0773 or nic:DSQ20_09410 or rle:RL2813 or bpdz:BBN53_01330

2. 1-Hydroxymethylnaphthalene:Nad+ Oxidoreductase, EC 1.1.1.1
   1-Naphthalenemethanol + NAD <=> 1-Naphthaldehyde + NADH + H+  (cytosol)
   Genes: bpt:Bpet3517 or pact:CA264_20025 or xom:XOO1325 or reh:H16_B1699 or mup:A0256_18685 or psc:A458_08385 or acac:EYQ97_13520 or psz:PSTAB_0773 or nic:DSQ20_09410 or rle:RL2813 or bpdz:BBN53_01330

3. Salicylate,Nadh:Oxygen Oxidoreductase (1-Hydroxylating,Decarboxylating), EC 1.14.13.1
   m-Cresotic acid + NADH + O2 + 2 H+ => 4-Methylcatechol + H2O + NAD + CO2  (cytosol)
   Genes: cmag:CBW24_09605

4. Salicylate,Nadh:Oxygen Oxidoreductase (1-Hydroxylating,Decarboxylating), EC 1.14.13.1
   3-Methylsalicylate + NADH + O2 + 2 H+ => 3-Methylcatechol + H2O + NAD + CO2  (cytosol)
   Genes: cmag:CBW24_09605

5. Salicylate,Nadh:Oxygen Oxidoreductase (1-Hydroxylating,Decarboxylating), EC 1.14.13.1
   4-Hydroxymethylsalicylate + NADH + O2 + 2 H+ => 4-Hydroxymethylcatechol + H2O + NAD + CO2  (cytosol)
   Genes: cmag:CBW24_09605

6. naphthalene,NADH:oxygen oxidoreductase (1,2-hydroxylating), EC 1.14.12.12
   2-Methylnaphthalene + NADH + O2 + H+ => cis-1,2-Dihydroxy-1,2-dihydro-7-methylnaphthalene + NAD  (cytosol)
   Genes: bana:BARAN1_0305

7. naphthalene,NADH:oxygen oxidoreductase (1,2-hydroxylating), EC 1.14.12.12
   1-Methylnaphthalene + NADH + O2 + H+ => cis-1,2-Dihydroxy-1,2-dihydro-8-methylnaphthalene + NAD  (cytosol)
   Genes: bana:BARAN1_0305

8. naphthalene,NADH:oxygen oxidoreductase (1,2-hydroxylating), EC 1.14.12.12
   NADH + O2 + H+ + (2-Naphthyl)methanol => cis-1,2-Dihydroxy-1,2-dihydro-7-hydroxymethylnaphthalene + NAD  (cytosol)
   Genes: bana:BARAN1_0305

9. Salicylate,Nadph:Oxygen Oxidoreductase (5-Hydroxylating), EC 1.14.13.-
   NADPH + O2 + H+ + SALC => Gentisate + H2O + NADP  (cytosol)
   Genes: bana:BARAN1_0305

10. rxn07523, EC 1.14.13.-, 1.14.13.172
   NADH + O2 + H+ + SALC => H2O + NAD + Gentisate  (cytosol)
   Genes: bana:BARAN1_0305

11. naphthalene,NADH:oxygen oxidoreductase (1,2-hydroxylating), EC 1.14.12.12
   Naphthalene + NADH + O2 + H+ => cis-1,2-Dihydronaphthalene-1,2-diol + NAD  (cytosol)
   Genes: bana:BARAN1_0305

Subsystem: Naphthalene degradation